Organism: Chitinophaga cymbidii. Proteins placed by automatic annotation (unreviewed entries).

Member: N-acetylmuramic acid 6-phosphate etherase (EC 4.2.1.126). Genes: murQ_1 (CCY01nite_01350, A0A512RDU9), murQ_2 (CCY01nite_28420, A0A512RLN3)
  N-acetyl-D-muramate 6-phosphate + H2O = N-acetyl-D-glucosamine 6-phosphate + (R)-lactate [RHEA:26410]

Pathway: N-acetylmuramate degradation (amino-sugar metabolism) in Chitinophaga cymbidii.
